Propanoate metabolism in Bacillus cereus Rock1 3
Subsystem of AGORA2 Bacillus cereus Rock1 3, a genome-scale metabolic model of Bacillus cereus Rock1 3, version 2.01. It holds 15 reactions and 41 genes.

reaction | equation | compartment | EC | gene rule | PMID
2-Hydroxybutyrate:NAD+ Oxidoreductase | 2-Hydroxybutyrate + NAD+ <-> 2-Oxobutanoate + H+ + NADH | cytosol | 1.1.1.27 | I0K03_RS24425 [WP_000828231.1] or I0K03_RS09460 [WP_000715319.1] or I0K03_RS23790 [WP_000715347.1] or BCERE0017_RS08775 or BCERE0017_RS23335 or BCERE0017_RS23075 | -
2-Oxobutanoate formate lyase | 2-Oxobutanoate + CoA -> Formate + Propanoyl-CoA | cytosol | 2.3.1.54 | BCERE0017_RS02120 | -
2-Methylcitrate Synthase | H2O + Oxaloacetate + Propanoyl-CoA -> 2-methylcitrate(3-) + CoA + H+ | cytosol | 2.3.3.5 | BCERE0017_RS10320 or BCERE0017_RS04965 | -
2-methylcitrate dehydratase | 2-methylcitrate(3-) -> (Z)-but-2-ene-1,2,3-tricarboxylate + H2O | cytosol | 4.2.1.79 | BCERE0017_RS10315 or WP_000598145.1 | -
2-Methylisocitrate Dehydratase | (Z)-but-2-ene-1,2,3-tricarboxylate + H2O <-> (2S,3R)-3-hydroxybutane-1,2,3-tricarboxylate | cytosol | 4.2.1.99 | BCERE0017_RS16740 | -
methylisocitrate lyase | (2S,3R)-3-hydroxybutane-1,2,3-tricarboxylate <-> Pyruvate + Succinate | cytosol | 4.1.3.30 | WP_000312644.1 or BCERE0017_RS10310 | -
Malonyl CoA pyruvate carboxytransferase | Malonyl-CoA + Pyruvate <-> Acetyl-CoA + Oxaloacetate | cytosol | - | pyrB [WP_000018838.1] or BCERE0017_RS18235 | -
S 2 Methyl 3 oxopropanoyl CoA pyruvate carboxyltransferase | (S)-methylmalonyl-CoA(5-) + Pyruvate <-> Oxaloacetate + Propanoyl-CoA | cytosol | - | pyrB [WP_000018838.1] or BCERE0017_RS18235 | -
Phosphate acetyltransferase | phosphate + Propanoyl-CoA -> CoA + Propanoyl phosphate | cytosol | 2.3.1.8 | pta [WP_000067215.1] or BCERE0017_RS25805 | -
Propionate kinase | ADP + Propanoyl phosphate <-> ATP + Propionate | cytosol | 2.7.2.1 | ackA [WP_000034585.1] or BCERE0017_RS21755 | -
Acetate Coenzyme A Ligase (ADP-Forming) | ATP + CoA + Propionate -> ADP + phosphate + Propanoyl-CoA | cytosol | 6.2.1.13 | BCERE0017_RS21620 and unknown gene | -
Acetoacetyl Coenzyme A:Acetate Coa-Transferase | Acetoacetate + ATP + CoA -> Acetoacetyl-CoA + AMP + Diphosphate | cytosol | 6.2.1.16 | BCERE0017_RS11580 and (BCERE0017_RS16680 or BCERE0017_RS04865 or BCERE0017_RS26630 or BCERE0017_RS21200 or BCERE0017_RS03975 or WP_000980193.1 or WP_000414725.1 or WP_000281986.1 or BCERE0017_RS13300 or BCERE0017_RS28895 or WP_001055206.1 or BCERE0017_RS15015) | -
ATP:branched-chain-fatty-acid 1-phosphotransferase | ATP + H+ + Isobutyrate, 2-Methylpropanoate <-> 2-Methylpropanoyl phosphate + ADP | cytosol | - | WP_000448019.1 or dapG [WP_000692465.1] | -
2-Hydroxybutane-1,2,4-tricarboxylate hydro-lyase | Homocitrate <-> H2O + cis-Homoaconitate (iAF692) | cytosol | - | I0K03_RS09740 [WP_000877704.1] | -
3-Oxopropanoate:NADP+ oxidoreductase (decarboxylating, CoA-acetylating) | CoA + 3-oxopropanoate + NADP+ <-> H+ + Malonyl-CoA + NADPH | cytosol | - | asd [WP_000414844.1] or BCERE0017_RS10970 or BCERE0017_RS17735 or WP_000039424.1 | -